Organism: Oryza sativa ssp. indica
Source: MapMan bin assignment (PLAZA 5.0)

Genes assigned to this bin (1):
- OsR498G1018945500.01

MapMan bin: Phytohormone action > ethylene > perception and signal transduction > receptor regulatory factor (TRP1)
Identifier: 11.5.2.3
Parent bin: Phytohormone action > ethylene > perception and signal transduction
